GMP biosynthesis in Trichoplusia ni

Class: Purine metabolism. Proteins placed by automatic annotation (unreviewed entries).

Other members. Genes: LOC113499351 (A0A7E5W4L0)
